Protoporphyrin-IX biosynthesis in Dialister hominis

Class: Porphyrin-containing compound metabolism. Proteins placed by automatic annotation (unreviewed entries).

Sub-pathway: 5-aminolevulinate from L-glutamyl-tRNA(Glu)
Step 1 of 2: glutamyl-tRNA reductase (EC 1.2.1.70). Genes: hemA (Dia5BBH33_07100, A0A8D5A5R5)
  (S)-4-amino-5-oxopentanoate + tRNA(Glu) + NADP(+) = L-glutamyl-tRNA(Glu) + NADPH + H(+) [RHEA:12344]
Step 2 of 2: glutamate-1-semialdehyde 2,1-aminomutase (EC 5.4.3.8). Genes: hemL (Dia5BBH33_07140, A0A8D4UU06)
  (S)-4-amino-5-oxopentanoate = 5-aminolevulinate [RHEA:14265]

Sub-pathway: coproporphyrinogen-III from 5-aminolevulinate
Step 1 of 4: porphobilinogen synthase (EC 4.2.1.24). Genes: hemB (Dia5BBH33_07130, A0A8E4BRU8)
  2 5-aminolevulinate = porphobilinogen + 2 H2O + H(+) [RHEA:24064]
